Organism: Herbinix luporum. Proteins placed by automatic annotation (unreviewed entries).

Sub-pathway: UMP from uracil
Step 1 of 1: uracil phosphoribosyltransferase (EC 2.4.2.9). Genes: upp (SD1D_0517, A0A0K8J3X4)
  UMP + diphosphate = 5-phospho-alpha-D-ribose 1-diphosphate + uracil [RHEA:13017]

Pathway: UMP biosynthesis via salvage pathway (pyrimidine metabolism) in Herbinix luporum.
